MapMan bin: Protein biosynthesis > ribosome biogenesis > rRNA biosynthesis > rRNA transcription
Species: Malus domestica
Database: MapMan bin assignment (PLAZA 5.0)
Identifier: 17.1.1.1
Parent bin: Protein biosynthesis > ribosome biogenesis > rRNA biosynthesis
Child terms with annotated genes: Protein biosynthesis > ribosome biogenesis > rRNA biosynthesis > rRNA transcription > rDNA chromatin transcription factor (NCL) (2); Protein biosynthesis > ribosome biogenesis > rRNA biosynthesis > rRNA transcription > rDNA transcriptional regulator (NOF1) (2); Protein biosynthesis > ribosome biogenesis > rRNA biosynthesis > rRNA transcription > rDNA transcriptional regulator (MAS2) (3)

Protein biosynthesis > ribosome biogenesis > rRNA biosynthesis > rRNA transcription > rDNA chromatin transcription factor (NCL) (2):
- MD13G1006400
- MD16G1001600

Protein biosynthesis > ribosome biogenesis > rRNA biosynthesis > rRNA transcription > rDNA transcriptional regulator (NOF1) (2):
MD13G1251200, MD03G1036400

Protein biosynthesis > ribosome biogenesis > rRNA biosynthesis > rRNA transcription > rDNA transcriptional regulator (MAS2) (3):
- MD03G1262900
- MD07G1100600
- MD11G1283600
